Exchange and demand reactions in Actinomadura macra NBRC 14102
Subsystem of EMBL GEMs Actinomadura macra NBRC 14102, a genome-scale metabolic model of Actinomadura macra NBRC 14102. It holds 172 reactions.

Boundary reactions, extracellular space, both ways: (S)-Propane-1,2-diol; D-Glucose; H2O; H+; 2 Hydroxymethyl phenol; 2-Phosphoglycolate; 3,4-Dihydroxy-trans-cinnamate; 3 Hydroxyphenylacetic acid; L-Alanine; Chloride; L-Arabinose; L Arabinitol; 4-Aminobutanoate; Acetaldehyde; N-Acetyl-D-glucosamine; Choline; N-Acetylmuramate; Phosphate; Acetyl-cystine-bimane; Ammonium; Adenine; Acetamide; 2-Oxoglutarate; L-Malate; D-Alanyl-D-alanine; L-Asparagine; D-Alanine; L-Glutamine; Glycine; L-Serine; L-Threonine; L-Arginine; AMP; Cys-Gly; Maltose; Maltotriose; N-Acetyl-D-glucosamine(anhydrous)N-Acetylmuramic acid; D Arabinose; Fe3+; Arbutin; L-Lysine; Ornithine; L-Aspartate; Arsenite; Arsenate; Potassium; L-Proline; Beta-Alanine; Cellobiose; Bimane; Butanesulfonate; Butanesulfonate; Benzoate; Calcium; Choline sulfate; Magnesium; Mn2+; Co2+; Zinc; Succinate; CMP; CO2; L-Carnitine; Cu2+; O2; L-Glutamate; Cytidine; Deoxyadenosine; DAMP; Decanoate (n-C10:0); DCMP; Deoxycytidine; 2-Dehydro-3-deoxy-D-gluconate; DGMP; Deoxyguanosine; Deoxyribose; D-Serine; DTMP; D-Galacturonate; Hexadecenoate (n-C16:1); Ethanesulfonate; Ethanesulfonate; Fe2+; Enterochelin; Ferulate; Fumarate; D-Galactose; Reduced glutathione; D-Gluconate; D Gluconate; D-Glucarate; D-Glucuronate; Glycerol 3-phosphate; D-Glyceraldehyde; Glycine betaine; Glycogen; Glycerol; GMP; Guanosine; Guanine; Hydrogen sulfide; 3-hydroxycinnamic acid; Protoheme; Hexanesulfonate; L-Histidine; 4-Hydroxyphenylacetate; 3-(3-hydroxy-phenyl)propionate; Hydroquinone; Hypoxanthine; Taurine; IMP; Isethionic acid; Isethionate; Lactose; L-Lactate; Maltoheptaose; Two linked disacharide pentapeptide murein units (uncrosslinked, middle of chain); Two disacharide linked murein units, pentapeptide crosslinked tetrapeptide (A2pm->D-ala) (middle of chain); Two disacharide linked murein units, pentapeptide corsslinked tripeptide (A2pm->A2pm) (middle of chain); Three linked disacharide pentapeptide murein units (uncrosslinked, middle of chain); Three disacharide linked murein units (pentapeptide crosslinked tetrapeptide (A2pm->D-ala) tetrapeptide corsslinked tetrapeptide (A2pm->D-ala)) (middle of chain); Two disacharide linked murein units, tetrapeptide corsslinked tetrapeptide (A2pm->D-ala) (middle of chain); Three disacharide linked murein units (tetrapeptide crosslinked tetrapeptide (A2pm->D-ala) & tetrapeptide corsslinked tetrapeptide (A2pm->D-ala)) (middle of chain); Two linked disacharide pentapeptide and tetrapeptide murein units (uncrosslinked, middle of chain); Two linked disacharide tetrapeptide murein units (uncrosslinked, middle of chain); Two linked disacharide tetrapeptide and tripeptide murein units (uncrosslinked, middle of chain); Two linked disacharide pentapeptide and tripeptide murein units (uncrosslinked, middle of chain); L-Methionine; Undecaprenyl-diphospho-N-acetylmuramoyl-(N-acetylglucosamine)-L-ala-D-glu-meso-2,6-diaminopimeloyl-D-ala-D-ala; Undecaprenyl diphosphate; Methanesulfonate; Nitrite; UMP; Nitrate; Nitric oxide; Oxaloacetate; Undecaprenyl diphosphate galactose-rhamnose-mannose-abequose-acetyl; Octanoate (n-C8:0); Orotate; Phenylacetic acid; Phthiocerol dimycocerosate A (Mtb); (R)-Pantothenate; L-Prolinylglycine; Putrescine; Sulfate; Raffinose; Spermidine; Urea; D-Ribose; Salmochelin-S4.
Boundary reactions, extracellular space, both ways: Salicin; D-Sorbitol; Shikimate; Sulfur; Sulfoacetate; Sulfoacetate; Trans 4 Hydroxycinnamate; D-tartrate; Thymidine; Trehalose; Thiosulfate; Tetradecenoate (n-C14:1); Uracil; Xanthine; Xanthosine 5'-phosphate; Xanthosine; D-Xylose.
Boundary reactions, cytosol, leaves the system: 4-Hydroxy-benzyl alcohol; 5'-deoxyribose; Aminoacetaldehyde; Lipoate (protein bound); Siroheme.